A KEGG organism pathway
Organism: Seriola lalandi dorsalis (Yellowtail amberjack) (Eukaryotes > Animals > Fishes > other Teleostei)
Derived from the reference map by orthology, which does not show that the pathway is active here.

## Genes
  cdk7 (111660264): cyclin-dependent kinase 7 [K02202; EC 2.7.11.22, 2.7.11.23]
  pole (111660373): DNA polymerase epsilon catalytic subunit A [K02324; EC 2.7.7.7]
  pole2 (111655900): DNA polymerase epsilon subunit 2 [K02325; EC 2.7.7.7]
  pole3 (111656624): DNA polymerase epsilon subunit 3 [K02326; EC 2.7.7.7]
  pold1 (111649081): DNA polymerase delta catalytic subunit [K02327; EC 2.7.7.7]
  pold2 (111644993): DNA polymerase delta subunit 2 [K02328]
  polr2a (111665746): DNA-directed RNA polymerase II subunit RPB1 [K03006; EC 2.7.7.6]
  polr2l (111654829): DNA-directed RNA polymerases I, II, and III subunit RPABC5 [K03007]
  polr2j (111656540): DNA-directed RNA polymerase II subunit RPB11 [K03008]
  polr2k (111659256): DNA-directed RNA polymerases I, II, and III subunit RPABC4 [K03009]
  polr2b (111665606): DNA-directed RNA polymerase II subunit RPB2 [K03010; EC 2.7.7.6]
  polr2c (111647692): DNA-directed RNA polymerase II subunit RPB3 [K03011]
  polr2d (111663361): DNA-directed RNA polymerase II subunit RPB4 [K03012]
  polr2eb (111653741): DNA-directed RNA polymerases I, II, and III subunit RPABC1 [K03013]
  polr2f (111673773): DNA-directed RNA polymerases I, II, and III subunit RPABC2 [K03014]
  polr2g (111662798): DNA-directed RNA polymerase II subunit RPB7 [K03015]
  polr2h (111652428): DNA-directed RNA polymerases I, II, and III subunit RPABC3 [K03016]
  polr2i (111651323): DNA-directed RNA polymerase II subunit RPB9 [K03017]
  gtf2h1 (111666897): transcription initiation factor TFIIH subunit 1 [K03141]
  gtf2h2 (111647896): transcription initiation factor TFIIH subunit 2 [K03142]
  gtf2h3 (111658225): transcription initiation factor TFIIH subunit 3 [K03143]
  gtf2h4 (111645586): transcription initiation factor TFIIH subunit 4 [K03144]
  pold3 (111668408): DNA polymerase delta subunit 3 isoform X1 [K03504]
  pole4 (111654302): DNA polymerase epsilon subunit 4 [K03506; EC 2.7.7.7]
  rbx1 (111647571): E3 ubiquitin-protein ligase RBX1 [K03868; EC 2.3.2.32]
  pcna (111661011): proliferating cell nuclear antigen [K04802]
  ccnh (111651558): cyclin-H [K06634]
  rpa1 (111653873): replication protein A 70 kDa DNA-binding subunit-like [K07466]
  rpa1 (111662680): replication protein A 70 kDa DNA-binding subunit isoform X1 [K07466]
  ddb2 (111666992): DNA damage-binding protein 2 isoform X1 [K10140]
  ercc8 (111645115): DNA excision repair protein ERCC-8 [K10570]
  cul4b (111648239): cullin-4B [K10609]
  cul4a (111668333): cullin-4A [K10609]
  ddb1 (111659426): DNA damage-binding protein 1 [K10610]
  rpa2 (111651146): replication factor A2 [K10739]
  111660097: replication factor A2 [K10739]
  rpa3 (111668789): replication factor A3 [K10740]
  lig1 (111668444): DNA ligase 1 [K10747; EC 6.5.1.1, 6.5.1.6, 6.5.1.7]
  rfc1 (111664082): replication factor C subunit 1 [K10754]
  rfc4 (111662584): replication factor C subunit 4 [K10755]
  rfc2 (111673358): replication factor C subunit 2 [K10755]
  rfc3 (111662670): replication factor C subunit 3 [K10756]
  rfc5 (111663060): replication factor C subunit 5 [K10756]
  xpc (111666381): xeroderma pigmentosum group C-complementing protein [K10838]
  rad23aa (111662457): UV excision repair protein RAD23 homolog A-like [K10839]
  cetn2 (111652014): centrin-2 [K10840]
  ercc6 (111658193): DNA excision repair protein ERCC-6 [K10841]
  mnat1 (111648864): CDK-activating kinase assembly factor MAT1 [K10842]
  ercc3 (111652567): TFIIH basal transcription factor complex helicase XPB subunit [K10843; EC 5.6.2.4]
  ercc2 (111665661): TFIIH basal transcription factor complex helicase XPD subunit [K10844; EC 5.6.2.3]
  gtf2h5 (111658332): TFIIH basal transcription factor complex TTD-A subunit [K10845]
  ercc5 (111668343): DNA excision repair protein ERCC-5 [K10846]
  xpa (111652832): DNA-repair protein complementing XP-A cells [K10847]
  ercc4 (111646108): DNA excision repair protein ERCC-4 [K10848; EC 3.1.-.-]
  ercc1 (111671502): DNA excision repair protein ERCC-1 [K10849]
  polr2m (111650816): DNA-directed RNA polymerase II subunit GRINL1A [K21987]
  uvssa (111663579): UV-stimulated scaffold protein A [K23720]

The pathway described above: Nucleotide excision repair - Seriola lalandi dorsalis (Yellowtail amberjack)
KEGG pathway slal03420
Class: Genetic Information Processing > Replication and repair

Nucleotide excision repair (NER) is a mechanism to recognize and repair bulky DNA damage caused by compounds, environmental carcinogens, and exposure to UV-light. In humans hereditary defects in the NER pathway are linked to at least three diseases: xeroderma pigmentosum (XP), Cockayne syndrome (CS), and trichothiodystrophy (TTD). The repair of damaged DNA involves at least 30 polypeptides within two different sub-pathways of NER known as transcription-coupled repair (TCR-NER) and global genome repair (GGR-NER). TCR refers to the expedited repair of lesions located in the actively transcribed strand of genes by RNA polymerase II (RNAP II). In GGR-NER the first step of damage recognition involves XPC-hHR23B complex together with XPE complex (in prokaryotes, uvrAB complex). The following steps of GGR-NER and TCR-NER are similar.
